IMP biosynthesis via de novo pathway in Roseivivax sediminis

Class: Purine metabolism. Proteins placed by automatic annotation (unreviewed entries).

Sub-pathway: IMP from 5-formamido-1-(5-phospho-D-ribosyl)imidazole-4-carboxamide
Step 1 of 1: IMP cyclohydrolase (EC 3.5.4.10); phosphoribosylaminoimidazolecarboxamide formyltransferase (EC 2.1.2.3). Genes: purH (SAMN04515678_10995, A0A1I2A7W8)
  IMP + H2O = 5-formamido-1-(5-phospho-D-ribosyl)imidazole-4-carboxamide [RHEA:18445]
  (6R)-10-formyltetrahydrofolate + 5-amino-1-(5-phospho-beta-D-ribosyl)imidazole-4-carboxamide = 5-formamido-1-(5-phospho-D-ribosyl)imidazole-4-carboxamide + (6S)-5,6,7,8-tetrahydrofolate [RHEA:22192]

Sub-pathway: N(1)-(5-phospho-D-ribosyl)glycinamide from 5-phospho-alpha-D-ribose 1-diphosphate
Step 1 of 2: amidophosphoribosyltransferase (EC 2.4.2.14). Genes: purF (SAMN04515678_10741, A0A1I1YH54)
  5-phospho-beta-D-ribosylamine + L-glutamate + diphosphate = 5-phospho-alpha-D-ribose 1-diphosphate + L-glutamine + H2O [RHEA:14905]
Step 2 of 2: phosphoribosylamine--glycine ligase (EC 6.3.4.13). Genes: purD (SAMN04515678_101172, A0A1I1SI36)
  5-phospho-beta-D-ribosylamine + glycine + ATP = N(1)-(5-phospho-beta-D-ribosyl)glycinamide + ADP + phosphate + H(+) [RHEA:17453]

Sub-pathway: N(2)-formyl-N(1)-(5-phospho-D-ribosyl)glycinamide from N(1)-(5-phospho-D-ribosyl)glycinamide (10-formyl THF route)
Step 1 of 1: phosphoribosylglycinamide formyltransferase 1 (EC 2.1.2.2). Genes: purN (SAMN04515678_11354, A0A1I2CC88)
  N(1)-(5-phospho-beta-D-ribosyl)glycinamide + (6R)-10-formyltetrahydrofolate = N(2)-formyl-N(1)-(5-phospho-beta-D-ribosyl)glycinamide + (6S)-5,6,7,8-tetrahydrofolate + H(+) [RHEA:15053]

Sub-pathway: 5-amino-1-(5-phospho-D-ribosyl)imidazole from N(2)-formyl-N(1)-(5-phospho-D-ribosyl)glycinamide
Step 1 of 2: phosphoribosylformylglycinamidine synthase (EC 6.3.5.3). Genes: purS (SAMN04515678_105272, A0A1I1XDE2), purL (SAMN04515678_10615, A0A1I1XNK3)
  N(2)-formyl-N(1)-(5-phospho-beta-D-ribosyl)glycinamide + L-glutamine + ATP + H2O = 2-formamido-N(1)-(5-O-phospho-beta-D-ribosyl)acetamidine + L-glutamate + ADP + phosphate + H(+) [RHEA:17129]
Step 1 of 2: phosphoribosylformylglycinamidine synthase (EC 6.3.5.3); glutaminase (EC 3.5.1.2). Genes: purQ (SAMN04515678_105271, A0A1I1X7N1)
  N(2)-formyl-N(1)-(5-phospho-beta-D-ribosyl)glycinamide + L-glutamine + ATP + H2O = 2-formamido-N(1)-(5-O-phospho-beta-D-ribosyl)acetamidine + L-glutamate + ADP + phosphate + H(+) [RHEA:17129]
  L-glutamine + H2O = L-glutamate + NH4(+) [RHEA:15889]
Step 2 of 2: phosphoribosylformylglycinamidine cyclo-ligase (EC 6.3.3.1). Genes: purM (SAMN04515678_11353, A0A1I2CC91)
  2-formamido-N(1)-(5-O-phospho-beta-D-ribosyl)acetamidine + ATP = 5-amino-1-(5-phospho-beta-D-ribosyl)imidazole + ADP + phosphate + H(+) [RHEA:23032]

Sub-pathway: 5-amino-1-(5-phospho-D-ribosyl)imidazole-4-carboxylate from 5-amino-1-(5-phospho-D-ribosyl)imidazole (N5-CAIR route)
Step 1 of 2: 5-(carboxyamino)imidazole ribonucleotide synthase (EC 6.3.4.18). Genes: purK (SAMN04515678_10465, A0A1I1W316)
  5-amino-1-(5-phospho-beta-D-ribosyl)imidazole + hydrogencarbonate + ATP = 5-carboxyamino-1-(5-phospho-D-ribosyl)imidazole + ADP + phosphate + 2 H(+) [RHEA:19317]
Step 2 of 2: 5-(carboxyamino)imidazole ribonucleotide mutase (EC 5.4.99.18). Genes: purE (SAMN04515678_10464, A0A1I1W2Z3)
  5-carboxyamino-1-(5-phospho-D-ribosyl)imidazole + H(+) = 5-amino-1-(5-phospho-D-ribosyl)imidazole-4-carboxylate [RHEA:13193]

Sub-pathway: 5-amino-1-(5-phospho-D-ribosyl)imidazole-4-carboxamide from 5-amino-1-(5-phospho-D-ribosyl)imidazole-4-carboxylate
Step 1 of 2: phosphoribosylaminoimidazolesuccinocarboxamide synthase (EC 6.3.2.6). Genes: purC (SAMN04515678_105273, A0A1I1X7T9)
  5-amino-1-(5-phospho-D-ribosyl)imidazole-4-carboxylate + L-aspartate + ATP = (2S)-2-[5-amino-1-(5-phospho-beta-D-ribosyl)imidazole-4-carboxamido]succinate + ADP + phosphate + 2 H(+) [RHEA:22628]
Step 2 of 2: adenylosuccinate lyase (EC 4.3.2.2). Genes: SAMN04515678_106294 (A0A1I1Y5C4)
  N(6)-(1,2-dicarboxyethyl)-AMP = fumarate + AMP [RHEA:16853]
  (2S)-2-[5-amino-1-(5-phospho-beta-D-ribosyl)imidazole-4-carboxamido]succinate = 5-amino-1-(5-phospho-beta-D-ribosyl)imidazole-4-carboxamide + fumarate [RHEA:23920]
